Organism: Methylorubrum rhodinum. Proteins placed by automatic annotation (unreviewed entries).

Sub-pathway: S-adenosyl-L-methionine from L-methionine
Step 1 of 1: methionine adenosyltransferase (EC 2.5.1.6). Genes: metK (HNR00_000938, A0A840ZG25)
  L-methionine + ATP + H2O = S-adenosyl-L-methionine + phosphate + diphosphate [RHEA:21080]

Pathway: S-adenosyl-L-methionine biosynthesis (amino-acid biosynthesis) in Methylorubrum rhodinum.
